Pathway: Tyrosine metabolism - Photobacterium sp. CCB-ST2H9
KEGG pathway phot00350
Organism: Photobacterium sp. CCB-ST2H9 (Prokaryotes > Bacteria > other Gammaproteobacteria > Photobacterium)
Derived from the reference map by orthology, which does not show that the pathway is active here.
Only part of this genome's gene assignments is listed here.
Class: Metabolism > Amino acid metabolism

Reactions
- L-Tyrosine <=> 3-(4-Hydroxyphenyl)pyruvate. L-Tyrosine + 2-Oxoglutarate <=> 3-(4-Hydroxyphenyl)pyruvate + L-Glutamate (R00734, EC 2.6.1.9). Catalysed by histidinol-phosphate aminotransferase: hisC (L4174_011000), hisC (L4174_017365).
- 4-Maleylacetoacetate <=> 4-Fumarylacetoacetate (R03181, EC 5.2.1.2). Catalysed by maleylacetoacetate isomerase: maiA (L4174_020815).
- 3,4-Dihydroxyphenylethyleneglycol <=> 3,4-Dihydroxymandelaldehyde. 3,4-Dihydroxyphenylethyleneglycol + NAD+ <=> 3,4-Dihydroxymandelaldehyde + NADH + H+ (R04880, EC 1.1.1.1). Catalysed by S-(hydroxymethyl)glutathione dehydrogenase / alcohol dehydrogenase: L4174_012415; acetaldehyde dehydrogenase / alcohol dehydrogenase: adhE (L4174_010940); alcohol dehydrogenase, propanol-preferring: adhP (L4174_006110).
